FMN biosynthesis in Fluviispira multicolorata

Class: Cofactor biosynthesis. Proteins placed by automatic annotation (unreviewed entries).

Sub-pathway: FMN from riboflavin (ATP route)
Step 1 of 1: riboflavin kinase (EC 2.7.1.26); FAD synthase (EC 2.7.7.2). Genes: GCL57_07440 (A0A833N3X4)
  riboflavin + ATP = FMN + ADP + H(+) [RHEA:14357]
  FMN + ATP + H(+) = FAD + diphosphate [RHEA:17237]
